# Two-component system - Sporosarcina sp. P33
KEGG pathway spor02020
Organism: Sporosarcina sp. P33 (Prokaryotes > Bacteria > Bacilli > Sporosarcina)
Genes are placed on KEGG's reference pathway by orthology. The organism may not use every step.
Class: Environmental Information Processing > Signal transduction

Interactions and regulation (reference wiring, genes placed by orthology)
Key: -> activation, -| inhibition, => induced expression, =| repressed expression, --- binding, -+- dissociation, ..> indirect effect, -/- lost interaction, ... state change.
Orthophosphate is linked to SporoP33_02240 [phoR] (relation type not given)
SporoP33_02240 [phoR] -> SporoP33_02115 [phoB1]/SporoP33_02245 [phoB1] (phosphorylation)
SporoP33_02115 [phoB1]/SporoP33_02245 [phoB1] => SporoP33_10585 [ALP]
SporoP33_06350 [cpxR]/SporoP33_07465 [cpxR] => SporoP33_02405 [degP]
SporoP33_01730 [cssR] => SporoP33_02405 [degP]
SporoP33_12690 [degS] -> SporoP33_12695 [degU] (phosphorylation)
Potassium cation -> SporoP33_07310 [kdpD]
SporoP33_08145 [desK] -> SporoP33_08140 [desR] (phosphorylation)
SporoP33_08140 [desR] => SporoP33_08150 [FAD6]
SporoP33_10310 [liaR] => SporoP33_10290 [liaI]; SporoP33_10310 [liaR]
Oxygen is linked to SporoP33_14980 [resE] (relation type not given)
SporoP33_14980 [resE] -> SporoP33_14975 [resD] (phosphorylation)
SporoP33_14975 [resD] => SporoP33_13640 [COX15]
SporoP33_07460 [vicK]/SporoP33_09115 [vicK] -> SporoP33_09120 [vicR] (phosphorylation)
Oxygen is linked to SporoP33_10925 [nreB] (relation type not given)
SporoP33_10925 [nreB] -> SporoP33_10930 [nreC] (phosphorylation)
SporoP33_10930 [nreC] => SporoP33_10920 [nreA]; SporoP33_10925 [nreB]; SporoP33_10930 [nreC]; narZ; narH; SporoP33_10910 [narJ]; SporoP33_10915 [narI]
Bacitracin is linked to SporoP33_06405 [bceS] (relation type not given)
SporoP33_06405 [bceS] -> SporoP33_06410 [bceR] (phosphorylation)
SporoP33_06410 [bceR] => SporoP33_06400 [bceA]; SporoP33_06395 [bceB]
SporoP33_06215 [rpoN] => SporoP33_01475 [pilA]
SporoP33_12800 [yxdK] -> SporoP33_12795 [yxdJ] (phosphorylation)
SporoP33_12795 [yxdJ] => SporoP33_12805 [yxdL]; SporoP33_12810 [yxdM]
the complex of SporoP33_14375 [cheA] + SporoP33_01180 [mcp] group (SporoP33_01180 [mcp], SporoP33_03005 [mcp], SporoP33_03220 [mcp], SporoP33_05075 [mcp], SporoP33_05390 [mcp], SporoP33_06460 [mcp], SporoP33_08855 [mcp], SporoP33_11485 [mcp], SporoP33_12025 [mcp], SporoP33_12335 [mcp], SporoP33_13075 [mcp]) + SporoP33_00500 [cheW]/SporoP33_14380 [cheW] -> SporoP33_14325 [cheY]; SporoP33_14370 [cheB]; SporoP33_10715 [cheV] (phosphorylation)
SporoP33_14370 [cheB] -| SporoP33_01180 [mcp] group (demethylation)
SporoP33_15125 [cheR] -> SporoP33_01180 [mcp] group (methylation)
Magnesium cation/Citrate is linked to SporoP33_06575 [citS] (relation type not given)
SporoP33_06575 [citS] -> SporoP33_06570 [citT] (phosphorylation)
SporoP33_00615 [lytS] -> SporoP33_00620 [lytT] (phosphorylation)
L-Glutamine is linked to SporoP33_10020 [glnK] (relation type not given)
SporoP33_10020 [glnK] -> SporoP33_10025 [glnL] (phosphorylation)
SporoP33_12860 [flgM] -| SporoP33_14395 [fliA]

Genes
SporoP33_02240: PAS domain-containing sensor histidine kinase [K07636; EC 2.7.13.3]
SporoP33_02115: DNA-binding response regulator [K07658]
SporoP33_02245: DNA-binding response regulator [K07658]
SporoP33_10585: alkaline phosphatase [K01077; EC 3.1.3.1]
SporoP33_02110: phosphate ABC transporter substrate-binding protein [K02040]
SporoP33_06350: hypothetical protein [K07662]
SporoP33_07465: histidine kinase [K07662]
SporoP33_01730: hypothetical protein [K07770]
SporoP33_02405: peptidase S7 [K04771; EC 3.4.21.107]
SporoP33_12895: flagellin [K02406]
SporoP33_12910: hypothetical protein [K02406]
SporoP33_14395: RNA polymerase subunit sigma [K02405]
SporoP33_05345: flagellar motor protein MotA [K02556]
SporoP33_07310: histidine kinase [K07646; EC 2.7.13.3]
SporoP33_06555: transporter [K07793]
SporoP33_10650: C4-dicarboxylate ABC transporter permease [K07793]
SporoP33_06560: tripartite tricarboxylate transporter TctB family protein [K07794]
SporoP33_10645: hypothetical protein [K07794]
SporoP33_06565: hypothetical protein [K07795]
SporoP33_10640: hypothetical protein [K07795]
SporoP33_14980: histidine kinase [K07651; EC 2.7.13.3]
SporoP33_14975: DNA-binding response regulator [K07775]
SporoP33_13640: heme [K02259; EC 1.17.99.9]
SporoP33_07460: hypothetical protein [K07652; EC 2.7.13.3]
SporoP33_09115: PAS domain-containing sensor histidine kinase [K07652; EC 2.7.13.3]
SporoP33_09120: DNA-binding response regulator [K07668]
SporoP33_09240: chromosomal replication initiation protein DnaA [K02313]
SporoP33_06405: histidine kinase [K11629; EC 2.7.13.3]
SporoP33_06410: DNA-binding response regulator [K11630]
SporoP33_06400: bacitracin ABC transporter ATP-binding protein [K11631]
SporoP33_06395: bacitracin ABC transporter permease [K11632]
SporoP33_12800: histidine kinase [K11633; EC 2.7.13.3]
SporoP33_12795: DNA-binding response regulator [K11634]
SporoP33_12805: bacitracin ABC transporter ATP-binding protein [K11635]
SporoP33_12810: ABC transporter permease [K11636]
SporoP33_07210: D-alanyl-D-alanine carboxypeptidase [K07260; EC 3.4.17.14]
SporoP33_09835: two-component sensor histidine kinase [K29154; EC 2.7.13.3]
SporoP33_09830: DNA-binding response regulator [K29155]
SporoP33_10070: ABC transporter permease [K09813]
SporoP33_10075: hemin ABC transporter ATP-binding protein [K09814; EC 7.6.2.-]
SporoP33_11410: two-component system response regulator [K02490]
SporoP33_06575: hypothetical protein [K11637; EC 2.7.13.3]
SporoP33_06570: transcriptional regulator [K11638]
SporoP33_03470: NAD-dependent malic enzyme 1 [K00027; EC 1.1.1.38]
SporoP33_09625: malate dehydrogenase [K00027; EC 1.1.1.38]
SporoP33_00615: histidine kinase [K07704; EC 2.7.13.3]
SporoP33_00620: DNA-binding response regulator [K07705]
narZ (SporoP33_10900): nitrate reductase subunit alpha [K00370; EC 1.7.5.1, 1.7.99.-]
narH (SporoP33_10905): nitrate reductase subunit beta [K00371; EC 1.7.5.1, 1.7.99.-]
SporoP33_10915: nitrate reductase [K00374; EC 1.7.5.1, 1.7.99.-]
SporoP33_10910: nitrate reductase [K00373]
SporoP33_12890: carbon storage regulator [K03563]
SporoP33_12690: histidine kinase [K07777; EC 2.7.13.3]
SporoP33_12695: DNA-binding response regulator [K07692]
SporoP33_08145: histidine kinase [K07778; EC 2.7.13.3]
SporoP33_08140: DNA-binding response regulator [K07693]
SporoP33_08150: fatty acid desaturase [K10255; EC 1.14.19.23, 1.14.19.45]
SporoP33_10310: DNA-binding response regulator [K11618]
SporoP33_10290: ABC transporter permease [K11619]
SporoP33_10300: hypothetical protein [K11622]
SporoP33_10925: two-component sensor histidine kinase [K07683; EC 2.7.13.3]
SporoP33_10930: DNA-binding response regulator [K07696]
SporoP33_10920: control of nitrate reduction [K10851]
SporoP33_05680: type I glutamate--ammonia ligase [K01915; EC 6.3.1.2]
SporoP33_04090: short-chain fatty acid transporter [K02106]
SporoP33_11365: acetyl-CoA acetyltransferase [K00626; EC 2.3.1.9]
SporoP33_06215: RNA polymerase sigma-54 factor [K03092]
SporoP33_01475: hypothetical protein [K02650]
SporoP33_15125: chemotaxis protein CheR [K00575; EC 2.1.1.80]
SporoP33_01180: chemotaxis protein [K03406]
SporoP33_03005: hypothetical protein [K03406]
SporoP33_03220: hypothetical protein [K03406]
SporoP33_05075: hypothetical protein [K03406]
SporoP33_05390: chemotaxis protein [K03406]
SporoP33_06460: chemotaxis protein [K03406]
SporoP33_08855: chemoreceptor protein [K03406]
SporoP33_11485: chemotaxis protein [K03406]
SporoP33_12025: chemotaxis protein [K03406]
SporoP33_12335: chemotaxis protein [K03406]
SporoP33_13075: hypothetical protein [K03406]
SporoP33_00500: chemotaxis protein CheW [K03408]
SporoP33_14380: chemotaxis protein CheW [K03408]
SporoP33_14375: chemotaxis protein CheA [K03407; EC 2.7.13.3]
SporoP33_14325: two-component system response regulator [K03413]
SporoP33_14370: chemotaxis response regulator protein-glutamate methylesterase [K03412; EC 3.1.1.61, 3.5.1.44]
SporoP33_10715: chemotaxis protein CheV [K03415]
SporoP33_00585: hypothetical protein [K11688]
SporoP33_01575: hypothetical protein [K11688]
SporoP33_01765: hypothetical protein [K11688]
SporoP33_06735: hypothetical protein [K11688]
SporoP33_06780: hypothetical protein [K11688]
SporoP33_06820: hypothetical protein [K11688]
SporoP33_08715: hypothetical protein [K11688]
SporoP33_10515: hypothetical protein [K11688]
SporoP33_10670: hypothetical protein [K11688]
SporoP33_12750: hypothetical protein [K11688]
SporoP33_12965: hypothetical protein [K11688]
SporoP33_01560: hypothetical protein [K11689]
SporoP33_01760: hypothetical protein [K11689]
SporoP33_06775: hypothetical protein [K11689]
SporoP33_08710: hypothetical protein [K11689]
SporoP33_10510: hypothetical protein [K11689]
SporoP33_10675: hypothetical protein [K11689]
SporoP33_12760: hypothetical protein [K11689]
SporoP33_12970: hypothetical protein [K11689]
SporoP33_01555: Neu5Ac permease [K11690]
SporoP33_01755: C4-dicarboxylate ABC transporter permease [K11690]
SporoP33_06770: hypothetical protein [K11690]
SporoP33_08705: C4-dicarboxylate ABC transporter permease [K11690]
SporoP33_10505: C4-dicarboxylate ABC transporter [K11690]
SporoP33_10680: hypothetical protein [K11690]
SporoP33_12765: C4-dicarboxylate ABC transporter permease [K11690]
SporoP33_12975: C4-dicarboxylate ABC transporter permease [K11690]
SporoP33_10020: two component sensor histidine kinase [K07717; EC 2.7.13.3]
SporoP33_10025: histidine kinase [K07719]
SporoP33_02060: cytochrome
ubiquinol: oxidase subunit I [K00425, K00426; EC 7.1.1.7, 7.1.1.7]
SporoP33_05925: cytochrome
SporoP33_02055: cytochrome d ubiquinol oxidase subunit 2 [K00426; EC 7.1.1.7]
SporoP33_05920: cytochrome
SporoP33_05405: protein tyrosine phosphatase [K25307; EC 3.1.3.48]
SporoP33_11520: UDP-N-acetyl glucosamine 2-epimerase [K01791; EC 5.1.3.14]
SporoP33_11735: UDP-N-acetyl-D-mannosamine dehydrogenase [K02472; EC 1.1.1.336]
SporoP33_12860: hypothetical protein [K02398]
